Organism: Lotus japonicus
Source: MapMan bin assignment (PLAZA 5.0)

Genes assigned to this bin (1):
- Lj3g0011506

MapMan bin: Cellular respiration > oxidative phosphorylation > NADH dehydrogenase complex > non-core modules > beta subcomplex > component NDUFB9
Identifier: 2.4.1.4.2.7
Parent bin: Cellular respiration > oxidative phosphorylation > NADH dehydrogenase complex > non-core modules > beta subcomplex
